Galactose metabolism in Chryseobacterium ureilyticum

Class: Carbohydrate metabolism. Proteins placed by automatic annotation (unreviewed entries).

Member: UDP-glucose 4-epimerase (EC 5.1.3.2). Genes: SAMN05421786_104327 (A0A1N7P2U3)
  UDP-alpha-D-glucose = UDP-alpha-D-galactose [RHEA:22168]
